Lipid A biosynthesis in Planktothrix agardhii No.976

Genome GCF_904830935.1 (Cyanobacteriota); 4 of 9 orthologous groups present.

- LpxA, Acyl-[acyl carrier protein]--UDP-N-acetylglucosamine O-acyltransferase (COG1043; EC 2.3.1.129): NMG88_RS08195 (WP_235765659.1, 271 aa)
- LpxC, UDP-3-O-acyl-N-acetylglucosamine deacetylase (COG0774; EC 3.5.1.108): NMG88_RS08185 (WP_227350406.1, 278 aa)
- LpxD, UDP-3-O-[3-hydroxymyristoyl] glucosamine N-acyltransferase (COG1044; EC 2.3.1.191): NMG88_RS07245 (WP_254035261.1, 349 aa)
- LpxB, Lipid A disaccharide synthetase (COG0763; EC 2.4.1.182): NMG88_RS00010 (WP_042156703.1, 416 aa), NMG88_RS08955 (WP_202807851.1, 406 aa)
Not found in this genome: LpxK (COG1663), KdsA (COG2877), KdsB (COG1212), KdtA (COG1519), LpxP (COG1560)
